ecHumanGEM_batch (ecModels, model): Fatty acid activation (cytosolic) (part 5 of 5)
Organism: Homo sapiens
1286 reactions and 17 genes.

- 4.6296e-05 prot_O14975 + pmet_HMR_0389 → 10,13,16,19-docosatetraenoyl-CoA + AMP + PPi in the cytosol. (No5), encoded by SLC27A2.
- 4.6296e-05 prot_P33121 + pmet_HMR_0389 → 10,13,16,19-docosatetraenoyl-CoA + AMP + PPi in the cytosol. (No6), encoded by ACSL1.
- 4.6296e-05 prot_Q9UKU0 + pmet_HMR_0389 → 10,13,16,19-docosatetraenoyl-CoA + AMP + PPi in the cytosol. (No7), encoded by ACSL6.
- 4.6296e-05 prot_Q9ULC5 + pmet_HMR_0389 → 10,13,16,19-docosatetraenoyl-CoA + AMP + PPi in the cytosol. (No8), encoded by ACSL5.
- 4.6296e-05 prot_A0A087WXM9 + pmet_HMR_0389 → 10,13,16,19-docosatetraenoyl-CoA + AMP + PPi in the cytosol. (No9), encoded by MEIKIN.
- 12,15,18,21-tetracosatetraenoic acid + ATP + CoA → pmet_HMR_0393 in the cytosol. (arm), encoded by ACSL4 or ACSBG1 or ACSL3 or ACSBG2 or SLC27A2 or ACSL1 or ACSL6 or ACSL5 or MEIKIN.
- 4.6296e-05 prot_O60488 + pmet_HMR_0393 → 12,15,18,21-tetracosatetraenoyl-CoA + AMP + PPi in the cytosol. (No1), encoded by ACSL4.
- 12,15,18,21-tetracosatetraenoyl-CoA + AMP + PPi → pmet_HMR_0393_REV in the cytosol. (reversible) (arm), encoded by ACSL4 or ACSBG1 or ACSL3 or ACSBG2 or SLC27A2 or ACSL1 or ACSL6 or ACSL5 or MEIKIN.
- 4.6296e-05 prot_O60488 + pmet_HMR_0393_REV → 12,15,18,21-tetracosatetraenoic acid + ATP + CoA in the cytosol. (reversible) (No1), encoded by ACSL4.
- 4.6296e-05 prot_Q96GR2 + pmet_HMR_0393_REV → 12,15,18,21-tetracosatetraenoic acid + ATP + CoA in the cytosol. (reversible) (No2), encoded by ACSBG1.
- 4.6296e-05 prot_O95573 + pmet_HMR_0393_REV → 12,15,18,21-tetracosatetraenoic acid + ATP + CoA in the cytosol. (reversible) (No3), encoded by ACSL3.
- 4.6296e-05 prot_Q5FVE4 + pmet_HMR_0393_REV → 12,15,18,21-tetracosatetraenoic acid + ATP + CoA in the cytosol. (reversible) (No4), encoded by ACSBG2.
- 4.6296e-05 prot_O14975 + pmet_HMR_0393_REV → 12,15,18,21-tetracosatetraenoic acid + ATP + CoA in the cytosol. (reversible) (No5), encoded by SLC27A2.
- 4.6296e-05 prot_P33121 + pmet_HMR_0393_REV → 12,15,18,21-tetracosatetraenoic acid + ATP + CoA in the cytosol. (reversible) (No6), encoded by ACSL1.
- 4.6296e-05 prot_Q9UKU0 + pmet_HMR_0393_REV → 12,15,18,21-tetracosatetraenoic acid + ATP + CoA in the cytosol. (reversible) (No7), encoded by ACSL6.
- 4.6296e-05 prot_Q9ULC5 + pmet_HMR_0393_REV → 12,15,18,21-tetracosatetraenoic acid + ATP + CoA in the cytosol. (reversible) (No8), encoded by ACSL5.
- 4.6296e-05 prot_A0A087WXM9 + pmet_HMR_0393_REV → 12,15,18,21-tetracosatetraenoic acid + ATP + CoA in the cytosol. (reversible) (No9), encoded by MEIKIN.
- 4.6296e-05 prot_Q96GR2 + pmet_HMR_0393 → 12,15,18,21-tetracosatetraenoyl-CoA + AMP + PPi in the cytosol. (No2), encoded by ACSBG1.
- 4.6296e-05 prot_O95573 + pmet_HMR_0393 → 12,15,18,21-tetracosatetraenoyl-CoA + AMP + PPi in the cytosol. (No3), encoded by ACSL3.
- 4.6296e-05 prot_Q5FVE4 + pmet_HMR_0393 → 12,15,18,21-tetracosatetraenoyl-CoA + AMP + PPi in the cytosol. (No4), encoded by ACSBG2.
- 4.6296e-05 prot_O14975 + pmet_HMR_0393 → 12,15,18,21-tetracosatetraenoyl-CoA + AMP + PPi in the cytosol. (No5), encoded by SLC27A2.
- 4.6296e-05 prot_P33121 + pmet_HMR_0393 → 12,15,18,21-tetracosatetraenoyl-CoA + AMP + PPi in the cytosol. (No6), encoded by ACSL1.
- 4.6296e-05 prot_Q9UKU0 + pmet_HMR_0393 → 12,15,18,21-tetracosatetraenoyl-CoA + AMP + PPi in the cytosol. (No7), encoded by ACSL6.
- 4.6296e-05 prot_Q9ULC5 + pmet_HMR_0393 → 12,15,18,21-tetracosatetraenoyl-CoA + AMP + PPi in the cytosol. (No8), encoded by ACSL5.
- 4.6296e-05 prot_A0A087WXM9 + pmet_HMR_0393 → 12,15,18,21-tetracosatetraenoyl-CoA + AMP + PPi in the cytosol. (No9), encoded by MEIKIN.
- AMP + linoleoyl-CoA + PPi → pmet_HMR_0397 in the cytosol. (arm), encoded by ACSL4 or ACSBG1 or ACSL3 or ACSBG2 or SLC27A2 or ACSL1 or ACSL6 or ACSL5 or MEIKIN.
- 4.6296e-05 prot_O60488 + pmet_HMR_0397 → ATP + CoA + linoleate in the cytosol. (No1), encoded by ACSL4.
- ATP + CoA + linoleate → pmet_HMR_0397_REV in the cytosol. (reversible) (arm), encoded by ACSL4 or ACSBG1 or ACSL3 or ACSBG2 or SLC27A2 or ACSL1 or ACSL6 or ACSL5 or MEIKIN.
- 4.6296e-05 prot_O60488 + pmet_HMR_0397_REV → AMP + linoleoyl-CoA + PPi in the cytosol. (reversible) (No1), encoded by ACSL4.
- 4.6296e-05 prot_Q96GR2 + pmet_HMR_0397_REV → AMP + linoleoyl-CoA + PPi in the cytosol. (reversible) (No2), encoded by ACSBG1.
- 4.6296e-05 prot_O95573 + pmet_HMR_0397_REV → AMP + linoleoyl-CoA + PPi in the cytosol. (reversible) (No3), encoded by ACSL3.
- 4.6296e-05 prot_Q5FVE4 + pmet_HMR_0397_REV → AMP + linoleoyl-CoA + PPi in the cytosol. (reversible) (No4), encoded by ACSBG2.
- 4.6296e-05 prot_O14975 + pmet_HMR_0397_REV → AMP + linoleoyl-CoA + PPi in the cytosol. (reversible) (No5), encoded by SLC27A2.
- 4.6296e-05 prot_P33121 + pmet_HMR_0397_REV → AMP + linoleoyl-CoA + PPi in the cytosol. (reversible) (No6), encoded by ACSL1.
- 4.6296e-05 prot_Q9UKU0 + pmet_HMR_0397_REV → AMP + linoleoyl-CoA + PPi in the cytosol. (reversible) (No7), encoded by ACSL6.
- 4.6296e-05 prot_Q9ULC5 + pmet_HMR_0397_REV → AMP + linoleoyl-CoA + PPi in the cytosol. (reversible) (No8), encoded by ACSL5.
- 4.6296e-05 prot_A0A087WXM9 + pmet_HMR_0397_REV → AMP + linoleoyl-CoA + PPi in the cytosol. (reversible) (No9), encoded by MEIKIN.
- 4.6296e-05 prot_Q96GR2 + pmet_HMR_0397 → ATP + CoA + linoleate in the cytosol. (No2), encoded by ACSBG1.
- 4.6296e-05 prot_O95573 + pmet_HMR_0397 → ATP + CoA + linoleate in the cytosol. (No3), encoded by ACSL3.
- 4.6296e-05 prot_Q5FVE4 + pmet_HMR_0397 → ATP + CoA + linoleate in the cytosol. (No4), encoded by ACSBG2.
- 4.6296e-05 prot_O14975 + pmet_HMR_0397 → ATP + CoA + linoleate in the cytosol. (No5), encoded by SLC27A2.
- 4.6296e-05 prot_P33121 + pmet_HMR_0397 → ATP + CoA + linoleate in the cytosol. (No6), encoded by ACSL1.
- 4.6296e-05 prot_Q9UKU0 + pmet_HMR_0397 → ATP + CoA + linoleate in the cytosol. (No7), encoded by ACSL6.
- 4.6296e-05 prot_Q9ULC5 + pmet_HMR_0397 → ATP + CoA + linoleate in the cytosol. (No8), encoded by ACSL5.
- 4.6296e-05 prot_A0A087WXM9 + pmet_HMR_0397 → ATP + CoA + linoleate in the cytosol. (No9), encoded by MEIKIN.
- AMP + gamma-linolenoyl-CoA + PPi → pmet_HMR_0401 in the cytosol. (arm), encoded by ACSL4 or ACSBG1 or ACSL3 or ACSBG2 or SLC27A2 or ACSL1 or ACSL6 or ACSL5 or MEIKIN.
- 4.6296e-05 prot_O60488 + pmet_HMR_0401 → ATP + CoA + gamma-linolenate in the cytosol. (No1), encoded by ACSL4.
- ATP + CoA + gamma-linolenate → pmet_HMR_0401_REV in the cytosol. (reversible) (arm), encoded by ACSL4 or ACSBG1 or ACSL3 or ACSBG2 or SLC27A2 or ACSL1 or ACSL6 or ACSL5 or MEIKIN.
- 4.6296e-05 prot_O60488 + pmet_HMR_0401_REV → AMP + gamma-linolenoyl-CoA + PPi in the cytosol. (reversible) (No1), encoded by ACSL4.
- 4.6296e-05 prot_Q96GR2 + pmet_HMR_0401_REV → AMP + gamma-linolenoyl-CoA + PPi in the cytosol. (reversible) (No2), encoded by ACSBG1.
- 4.6296e-05 prot_O95573 + pmet_HMR_0401_REV → AMP + gamma-linolenoyl-CoA + PPi in the cytosol. (reversible) (No3), encoded by ACSL3.
- 4.6296e-05 prot_Q5FVE4 + pmet_HMR_0401_REV → AMP + gamma-linolenoyl-CoA + PPi in the cytosol. (reversible) (No4), encoded by ACSBG2.
- 4.6296e-05 prot_O14975 + pmet_HMR_0401_REV → AMP + gamma-linolenoyl-CoA + PPi in the cytosol. (reversible) (No5), encoded by SLC27A2.
- 4.6296e-05 prot_P33121 + pmet_HMR_0401_REV → AMP + gamma-linolenoyl-CoA + PPi in the cytosol. (reversible) (No6), encoded by ACSL1.
- 4.6296e-05 prot_Q9UKU0 + pmet_HMR_0401_REV → AMP + gamma-linolenoyl-CoA + PPi in the cytosol. (reversible) (No7), encoded by ACSL6.
- 4.6296e-05 prot_Q9ULC5 + pmet_HMR_0401_REV → AMP + gamma-linolenoyl-CoA + PPi in the cytosol. (reversible) (No8), encoded by ACSL5.
- 4.6296e-05 prot_A0A087WXM9 + pmet_HMR_0401_REV → AMP + gamma-linolenoyl-CoA + PPi in the cytosol. (reversible) (No9), encoded by MEIKIN.
- 4.6296e-05 prot_Q96GR2 + pmet_HMR_0401 → ATP + CoA + gamma-linolenate in the cytosol. (No2), encoded by ACSBG1.
- 4.6296e-05 prot_O95573 + pmet_HMR_0401 → ATP + CoA + gamma-linolenate in the cytosol. (No3), encoded by ACSL3.
- 4.6296e-05 prot_Q5FVE4 + pmet_HMR_0401 → ATP + CoA + gamma-linolenate in the cytosol. (No4), encoded by ACSBG2.
- 4.6296e-05 prot_O14975 + pmet_HMR_0401 → ATP + CoA + gamma-linolenate in the cytosol. (No5), encoded by SLC27A2.
- 4.6296e-05 prot_P33121 + pmet_HMR_0401 → ATP + CoA + gamma-linolenate in the cytosol. (No6), encoded by ACSL1.
- 4.6296e-05 prot_Q9UKU0 + pmet_HMR_0401 → ATP + CoA + gamma-linolenate in the cytosol. (No7), encoded by ACSL6.
- 4.6296e-05 prot_Q9ULC5 + pmet_HMR_0401 → ATP + CoA + gamma-linolenate in the cytosol. (No8), encoded by ACSL5.
- 4.6296e-05 prot_A0A087WXM9 + pmet_HMR_0401 → ATP + CoA + gamma-linolenate in the cytosol. (No9), encoded by MEIKIN.
- AMP + dihomo-gamma-linolenoyl-CoA + PPi → pmet_HMR_0405 in the cytosol. (arm), encoded by ACSL4 or ACSBG1 or ACSL3 or ACSBG2 or SLC27A2 or ACSL1 or ACSL6 or ACSL5 or MEIKIN.
- 4.6296e-05 prot_O60488 + pmet_HMR_0405 → ATP + CoA + dihomo-gamma-linolenate in the cytosol. (No1), encoded by ACSL4.
- ATP + CoA + dihomo-gamma-linolenate → pmet_HMR_0405_REV in the cytosol. (reversible) (arm), encoded by ACSL4 or ACSBG1 or ACSL3 or ACSBG2 or SLC27A2 or ACSL1 or ACSL6 or ACSL5 or MEIKIN.
- 4.6296e-05 prot_O60488 + pmet_HMR_0405_REV → AMP + dihomo-gamma-linolenoyl-CoA + PPi in the cytosol. (reversible) (No1), encoded by ACSL4.
- 4.6296e-05 prot_Q96GR2 + pmet_HMR_0405_REV → AMP + dihomo-gamma-linolenoyl-CoA + PPi in the cytosol. (reversible) (No2), encoded by ACSBG1.
- 4.6296e-05 prot_O95573 + pmet_HMR_0405_REV → AMP + dihomo-gamma-linolenoyl-CoA + PPi in the cytosol. (reversible) (No3), encoded by ACSL3.
- 4.6296e-05 prot_Q5FVE4 + pmet_HMR_0405_REV → AMP + dihomo-gamma-linolenoyl-CoA + PPi in the cytosol. (reversible) (No4), encoded by ACSBG2.
- 4.6296e-05 prot_O14975 + pmet_HMR_0405_REV → AMP + dihomo-gamma-linolenoyl-CoA + PPi in the cytosol. (reversible) (No5), encoded by SLC27A2.
- 4.6296e-05 prot_P33121 + pmet_HMR_0405_REV → AMP + dihomo-gamma-linolenoyl-CoA + PPi in the cytosol. (reversible) (No6), encoded by ACSL1.
- 4.6296e-05 prot_Q9UKU0 + pmet_HMR_0405_REV → AMP + dihomo-gamma-linolenoyl-CoA + PPi in the cytosol. (reversible) (No7), encoded by ACSL6.
- 4.6296e-05 prot_Q9ULC5 + pmet_HMR_0405_REV → AMP + dihomo-gamma-linolenoyl-CoA + PPi in the cytosol. (reversible) (No8), encoded by ACSL5.
- 4.6296e-05 prot_A0A087WXM9 + pmet_HMR_0405_REV → AMP + dihomo-gamma-linolenoyl-CoA + PPi in the cytosol. (reversible) (No9), encoded by MEIKIN.
- 4.6296e-05 prot_Q96GR2 + pmet_HMR_0405 → ATP + CoA + dihomo-gamma-linolenate in the cytosol. (No2), encoded by ACSBG1.
- 4.6296e-05 prot_O95573 + pmet_HMR_0405 → ATP + CoA + dihomo-gamma-linolenate in the cytosol. (No3), encoded by ACSL3.
- 4.6296e-05 prot_Q5FVE4 + pmet_HMR_0405 → ATP + CoA + dihomo-gamma-linolenate in the cytosol. (No4), encoded by ACSBG2.
- 4.6296e-05 prot_O14975 + pmet_HMR_0405 → ATP + CoA + dihomo-gamma-linolenate in the cytosol. (No5), encoded by SLC27A2.
- 4.6296e-05 prot_P33121 + pmet_HMR_0405 → ATP + CoA + dihomo-gamma-linolenate in the cytosol. (No6), encoded by ACSL1.
- 4.6296e-05 prot_Q9UKU0 + pmet_HMR_0405 → ATP + CoA + dihomo-gamma-linolenate in the cytosol. (No7), encoded by ACSL6.
- 4.6296e-05 prot_Q9ULC5 + pmet_HMR_0405 → ATP + CoA + dihomo-gamma-linolenate in the cytosol. (No8), encoded by ACSL5.
- 4.6296e-05 prot_A0A087WXM9 + pmet_HMR_0405 → ATP + CoA + dihomo-gamma-linolenate in the cytosol. (No9), encoded by MEIKIN.
- AMP + arachidonyl-CoA + PPi → pmet_HMR_0409 in the cytosol. (arm), encoded by ACSL4 or ACSBG1 or ACSL3 or ACSBG2 or SLC27A2 or ACSL1 or ACSL6 or ACSL5 or MEIKIN.
- 4.6296e-05 prot_O60488 + pmet_HMR_0409 → arachidonate + ATP + CoA in the cytosol. (No1), encoded by ACSL4.
- arachidonate + ATP + CoA → pmet_HMR_0409_REV in the cytosol. (reversible) (arm), encoded by ACSL4 or ACSBG1 or ACSL3 or ACSBG2 or SLC27A2 or ACSL1 or ACSL6 or ACSL5 or MEIKIN.
- 4.6296e-05 prot_O60488 + pmet_HMR_0409_REV → AMP + arachidonyl-CoA + PPi in the cytosol. (reversible) (No1), encoded by ACSL4.
- 4.6296e-05 prot_Q96GR2 + pmet_HMR_0409_REV → AMP + arachidonyl-CoA + PPi in the cytosol. (reversible) (No2), encoded by ACSBG1.
- 4.6296e-05 prot_O95573 + pmet_HMR_0409_REV → AMP + arachidonyl-CoA + PPi in the cytosol. (reversible) (No3), encoded by ACSL3.
- 4.6296e-05 prot_Q5FVE4 + pmet_HMR_0409_REV → AMP + arachidonyl-CoA + PPi in the cytosol. (reversible) (No4), encoded by ACSBG2.
- 4.6296e-05 prot_O14975 + pmet_HMR_0409_REV → AMP + arachidonyl-CoA + PPi in the cytosol. (reversible) (No5), encoded by SLC27A2.
- 4.6296e-05 prot_P33121 + pmet_HMR_0409_REV → AMP + arachidonyl-CoA + PPi in the cytosol. (reversible) (No6), encoded by ACSL1.
- 4.6296e-05 prot_Q9UKU0 + pmet_HMR_0409_REV → AMP + arachidonyl-CoA + PPi in the cytosol. (reversible) (No7), encoded by ACSL6.
- 4.6296e-05 prot_Q9ULC5 + pmet_HMR_0409_REV → AMP + arachidonyl-CoA + PPi in the cytosol. (reversible) (No8), encoded by ACSL5.
- 4.6296e-05 prot_A0A087WXM9 + pmet_HMR_0409_REV → AMP + arachidonyl-CoA + PPi in the cytosol. (reversible) (No9), encoded by MEIKIN.
- 4.6296e-05 prot_Q96GR2 + pmet_HMR_0409 → arachidonate + ATP + CoA in the cytosol. (No2), encoded by ACSBG1.
- 4.6296e-05 prot_O95573 + pmet_HMR_0409 → arachidonate + ATP + CoA in the cytosol. (No3), encoded by ACSL3.
- 4.6296e-05 prot_Q5FVE4 + pmet_HMR_0409 → arachidonate + ATP + CoA in the cytosol. (No4), encoded by ACSBG2.
- 4.6296e-05 prot_O14975 + pmet_HMR_0409 → arachidonate + ATP + CoA in the cytosol. (No5), encoded by SLC27A2.
- 4.6296e-05 prot_P33121 + pmet_HMR_0409 → arachidonate + ATP + CoA in the cytosol. (No6), encoded by ACSL1.
- 4.6296e-05 prot_Q9UKU0 + pmet_HMR_0409 → arachidonate + ATP + CoA in the cytosol. (No7), encoded by ACSL6.
- 4.6296e-05 prot_Q9ULC5 + pmet_HMR_0409 → arachidonate + ATP + CoA in the cytosol. (No8), encoded by ACSL5.
- 4.6296e-05 prot_A0A087WXM9 + pmet_HMR_0409 → arachidonate + ATP + CoA in the cytosol. (No9), encoded by MEIKIN.
- (7Z,10Z,13Z,16Z)-docosatetraenoyl-CoA + AMP + PPi → pmet_HMR_0413 in the cytosol. (arm), encoded by ACSL4 or ACSBG1 or ACSL3 or ACSBG2 or SLC27A2 or ACSL1 or ACSL6 or ACSL5 or MEIKIN.
- 4.6296e-05 prot_O60488 + pmet_HMR_0413 → adrenic acid + ATP + CoA in the cytosol. (No1), encoded by ACSL4.
- adrenic acid + ATP + CoA → pmet_HMR_0413_REV in the cytosol. (reversible) (arm), encoded by ACSL4 or ACSBG1 or ACSL3 or ACSBG2 or SLC27A2 or ACSL1 or ACSL6 or ACSL5 or MEIKIN.
- 4.6296e-05 prot_O60488 + pmet_HMR_0413_REV → (7Z,10Z,13Z,16Z)-docosatetraenoyl-CoA + AMP + PPi in the cytosol. (reversible) (No1), encoded by ACSL4.
- 4.6296e-05 prot_Q96GR2 + pmet_HMR_0413_REV → (7Z,10Z,13Z,16Z)-docosatetraenoyl-CoA + AMP + PPi in the cytosol. (reversible) (No2), encoded by ACSBG1.
- 4.6296e-05 prot_O95573 + pmet_HMR_0413_REV → (7Z,10Z,13Z,16Z)-docosatetraenoyl-CoA + AMP + PPi in the cytosol. (reversible) (No3), encoded by ACSL3.
- 4.6296e-05 prot_Q5FVE4 + pmet_HMR_0413_REV → (7Z,10Z,13Z,16Z)-docosatetraenoyl-CoA + AMP + PPi in the cytosol. (reversible) (No4), encoded by ACSBG2.
- 4.6296e-05 prot_O14975 + pmet_HMR_0413_REV → (7Z,10Z,13Z,16Z)-docosatetraenoyl-CoA + AMP + PPi in the cytosol. (reversible) (No5), encoded by SLC27A2.
- 4.6296e-05 prot_P33121 + pmet_HMR_0413_REV → (7Z,10Z,13Z,16Z)-docosatetraenoyl-CoA + AMP + PPi in the cytosol. (reversible) (No6), encoded by ACSL1.
- 4.6296e-05 prot_Q9UKU0 + pmet_HMR_0413_REV → (7Z,10Z,13Z,16Z)-docosatetraenoyl-CoA + AMP + PPi in the cytosol. (reversible) (No7), encoded by ACSL6.
- 4.6296e-05 prot_Q9ULC5 + pmet_HMR_0413_REV → (7Z,10Z,13Z,16Z)-docosatetraenoyl-CoA + AMP + PPi in the cytosol. (reversible) (No8), encoded by ACSL5.
- 4.6296e-05 prot_A0A087WXM9 + pmet_HMR_0413_REV → (7Z,10Z,13Z,16Z)-docosatetraenoyl-CoA + AMP + PPi in the cytosol. (reversible) (No9), encoded by MEIKIN.
- 4.6296e-05 prot_Q96GR2 + pmet_HMR_0413 → adrenic acid + ATP + CoA in the cytosol. (No2), encoded by ACSBG1.
- 4.6296e-05 prot_O95573 + pmet_HMR_0413 → adrenic acid + ATP + CoA in the cytosol. (No3), encoded by ACSL3.
- 4.6296e-05 prot_Q5FVE4 + pmet_HMR_0413 → adrenic acid + ATP + CoA in the cytosol. (No4), encoded by ACSBG2.
- 4.6296e-05 prot_O14975 + pmet_HMR_0413 → adrenic acid + ATP + CoA in the cytosol. (No5), encoded by SLC27A2.
- 4.6296e-05 prot_P33121 + pmet_HMR_0413 → adrenic acid + ATP + CoA in the cytosol. (No6), encoded by ACSL1.
- 4.6296e-05 prot_Q9UKU0 + pmet_HMR_0413 → adrenic acid + ATP + CoA in the cytosol. (No7), encoded by ACSL6.
- 4.6296e-05 prot_Q9ULC5 + pmet_HMR_0413 → adrenic acid + ATP + CoA in the cytosol. (No8), encoded by ACSL5.
- 4.6296e-05 prot_A0A087WXM9 + pmet_HMR_0413 → adrenic acid + ATP + CoA in the cytosol. (No9), encoded by MEIKIN.
- (9Z,12Z,15Z,18Z)-TTA + ATP + CoA → pmet_HMR_0417 in the cytosol. (arm), encoded by ACSL4 or ACSBG1 or ACSL3 or ACSBG2 or SLC27A2 or ACSL1 or ACSL6 or ACSL5 or MEIKIN.
- 4.6296e-05 prot_O60488 + pmet_HMR_0417 → (9Z,12Z,15Z,18Z)-tetracosatetraenoyl-CoA + AMP + PPi in the cytosol. (No1), encoded by ACSL4.
- (9Z,12Z,15Z,18Z)-tetracosatetraenoyl-CoA + AMP + PPi → pmet_HMR_0417_REV in the cytosol. (reversible) (arm), encoded by ACSL4 or ACSBG1 or ACSL3 or ACSBG2 or SLC27A2 or ACSL1 or ACSL6 or ACSL5 or MEIKIN.
- 4.6296e-05 prot_O60488 + pmet_HMR_0417_REV → (9Z,12Z,15Z,18Z)-TTA + ATP + CoA in the cytosol. (reversible) (No1), encoded by ACSL4.
- 4.6296e-05 prot_Q96GR2 + pmet_HMR_0417_REV → (9Z,12Z,15Z,18Z)-TTA + ATP + CoA in the cytosol. (reversible) (No2), encoded by ACSBG1.
- 4.6296e-05 prot_O95573 + pmet_HMR_0417_REV → (9Z,12Z,15Z,18Z)-TTA + ATP + CoA in the cytosol. (reversible) (No3), encoded by ACSL3.
- 4.6296e-05 prot_Q5FVE4 + pmet_HMR_0417_REV → (9Z,12Z,15Z,18Z)-TTA + ATP + CoA in the cytosol. (reversible) (No4), encoded by ACSBG2.
- 4.6296e-05 prot_O14975 + pmet_HMR_0417_REV → (9Z,12Z,15Z,18Z)-TTA + ATP + CoA in the cytosol. (reversible) (No5), encoded by SLC27A2.
- 4.6296e-05 prot_P33121 + pmet_HMR_0417_REV → (9Z,12Z,15Z,18Z)-TTA + ATP + CoA in the cytosol. (reversible) (No6), encoded by ACSL1.
- 4.6296e-05 prot_Q9UKU0 + pmet_HMR_0417_REV → (9Z,12Z,15Z,18Z)-TTA + ATP + CoA in the cytosol. (reversible) (No7), encoded by ACSL6.
- 4.6296e-05 prot_Q9ULC5 + pmet_HMR_0417_REV → (9Z,12Z,15Z,18Z)-TTA + ATP + CoA in the cytosol. (reversible) (No8), encoded by ACSL5.
- 4.6296e-05 prot_A0A087WXM9 + pmet_HMR_0417_REV → (9Z,12Z,15Z,18Z)-TTA + ATP + CoA in the cytosol. (reversible) (No9), encoded by MEIKIN.
- 4.6296e-05 prot_Q96GR2 + pmet_HMR_0417 → (9Z,12Z,15Z,18Z)-tetracosatetraenoyl-CoA + AMP + PPi in the cytosol. (No2), encoded by ACSBG1.
- 4.6296e-05 prot_O95573 + pmet_HMR_0417 → (9Z,12Z,15Z,18Z)-tetracosatetraenoyl-CoA + AMP + PPi in the cytosol. (No3), encoded by ACSL3.
- 4.6296e-05 prot_Q5FVE4 + pmet_HMR_0417 → (9Z,12Z,15Z,18Z)-tetracosatetraenoyl-CoA + AMP + PPi in the cytosol. (No4), encoded by ACSBG2.
- 4.6296e-05 prot_O14975 + pmet_HMR_0417 → (9Z,12Z,15Z,18Z)-tetracosatetraenoyl-CoA + AMP + PPi in the cytosol. (No5), encoded by SLC27A2.
- 4.6296e-05 prot_P33121 + pmet_HMR_0417 → (9Z,12Z,15Z,18Z)-tetracosatetraenoyl-CoA + AMP + PPi in the cytosol. (No6), encoded by ACSL1.
- 4.6296e-05 prot_Q9UKU0 + pmet_HMR_0417 → (9Z,12Z,15Z,18Z)-tetracosatetraenoyl-CoA + AMP + PPi in the cytosol. (No7), encoded by ACSL6.
- 4.6296e-05 prot_Q9ULC5 + pmet_HMR_0417 → (9Z,12Z,15Z,18Z)-tetracosatetraenoyl-CoA + AMP + PPi in the cytosol. (No8), encoded by ACSL5.
- 4.6296e-05 prot_A0A087WXM9 + pmet_HMR_0417 → (9Z,12Z,15Z,18Z)-tetracosatetraenoyl-CoA + AMP + PPi in the cytosol. (No9), encoded by MEIKIN.
- (6Z,9Z,12Z,15Z,18Z)-TPA + ATP + CoA → pmet_HMR_0421 in the cytosol. (arm), encoded by ACSL4 or ACSBG1 or ACSL3 or ACSBG2 or SLC27A2 or ACSL1 or ACSL6 or ACSL5 or MEIKIN.
- 4.6296e-05 prot_O60488 + pmet_HMR_0421 → (6Z,9Z,12Z,15Z,18Z)-tetracosapentaenoyl-CoA + AMP + PPi in the cytosol. (No1), encoded by ACSL4.
- (6Z,9Z,12Z,15Z,18Z)-tetracosapentaenoyl-CoA + AMP + PPi → pmet_HMR_0421_REV in the cytosol. (reversible) (arm), encoded by ACSL4 or ACSBG1 or ACSL3 or ACSBG2 or SLC27A2 or ACSL1 or ACSL6 or ACSL5 or MEIKIN.
- 4.6296e-05 prot_O60488 + pmet_HMR_0421_REV → (6Z,9Z,12Z,15Z,18Z)-TPA + ATP + CoA in the cytosol. (reversible) (No1), encoded by ACSL4.
- 4.6296e-05 prot_Q96GR2 + pmet_HMR_0421_REV → (6Z,9Z,12Z,15Z,18Z)-TPA + ATP + CoA in the cytosol. (reversible) (No2), encoded by ACSBG1.
- 4.6296e-05 prot_O95573 + pmet_HMR_0421_REV → (6Z,9Z,12Z,15Z,18Z)-TPA + ATP + CoA in the cytosol. (reversible) (No3), encoded by ACSL3.
- 4.6296e-05 prot_Q5FVE4 + pmet_HMR_0421_REV → (6Z,9Z,12Z,15Z,18Z)-TPA + ATP + CoA in the cytosol. (reversible) (No4), encoded by ACSBG2.
- 4.6296e-05 prot_O14975 + pmet_HMR_0421_REV → (6Z,9Z,12Z,15Z,18Z)-TPA + ATP + CoA in the cytosol. (reversible) (No5), encoded by SLC27A2.
- 4.6296e-05 prot_P33121 + pmet_HMR_0421_REV → (6Z,9Z,12Z,15Z,18Z)-TPA + ATP + CoA in the cytosol. (reversible) (No6), encoded by ACSL1.
- 4.6296e-05 prot_Q9UKU0 + pmet_HMR_0421_REV → (6Z,9Z,12Z,15Z,18Z)-TPA + ATP + CoA in the cytosol. (reversible) (No7), encoded by ACSL6.
- 4.6296e-05 prot_Q9ULC5 + pmet_HMR_0421_REV → (6Z,9Z,12Z,15Z,18Z)-TPA + ATP + CoA in the cytosol. (reversible) (No8), encoded by ACSL5.
- 4.6296e-05 prot_A0A087WXM9 + pmet_HMR_0421_REV → (6Z,9Z,12Z,15Z,18Z)-TPA + ATP + CoA in the cytosol. (reversible) (No9), encoded by MEIKIN.
- 4.6296e-05 prot_Q96GR2 + pmet_HMR_0421 → (6Z,9Z,12Z,15Z,18Z)-tetracosapentaenoyl-CoA + AMP + PPi in the cytosol. (No2), encoded by ACSBG1.
- 4.6296e-05 prot_O95573 + pmet_HMR_0421 → (6Z,9Z,12Z,15Z,18Z)-tetracosapentaenoyl-CoA + AMP + PPi in the cytosol. (No3), encoded by ACSL3.
- 4.6296e-05 prot_Q5FVE4 + pmet_HMR_0421 → (6Z,9Z,12Z,15Z,18Z)-tetracosapentaenoyl-CoA + AMP + PPi in the cytosol. (No4), encoded by ACSBG2.
- 4.6296e-05 prot_O14975 + pmet_HMR_0421 → (6Z,9Z,12Z,15Z,18Z)-tetracosapentaenoyl-CoA + AMP + PPi in the cytosol. (No5), encoded by SLC27A2.
- 4.6296e-05 prot_P33121 + pmet_HMR_0421 → (6Z,9Z,12Z,15Z,18Z)-tetracosapentaenoyl-CoA + AMP + PPi in the cytosol. (No6), encoded by ACSL1.
- 4.6296e-05 prot_Q9UKU0 + pmet_HMR_0421 → (6Z,9Z,12Z,15Z,18Z)-tetracosapentaenoyl-CoA + AMP + PPi in the cytosol. (No7), encoded by ACSL6.
- 4.6296e-05 prot_Q9ULC5 + pmet_HMR_0421 → (6Z,9Z,12Z,15Z,18Z)-tetracosapentaenoyl-CoA + AMP + PPi in the cytosol. (No8), encoded by ACSL5.
- 4.6296e-05 prot_A0A087WXM9 + pmet_HMR_0421 → (6Z,9Z,12Z,15Z,18Z)-tetracosapentaenoyl-CoA + AMP + PPi in the cytosol. (No9), encoded by MEIKIN.
- (4Z,7Z,10Z,13Z,16Z)-DPA + ATP + CoA → pmet_HMR_0425 in the cytosol. (arm), encoded by ACSL4 or ACSBG1 or ACSL3 or ACSBG2 or SLC27A2 or ACSL1 or ACSL6 or ACSL5 or MEIKIN.
- 4.6296e-05 prot_O60488 + pmet_HMR_0425 → (4Z,7Z,10Z,13Z,16Z)-docosapentaenoyl-CoA + AMP + PPi in the cytosol. (No1), encoded by ACSL4.
- (4Z,7Z,10Z,13Z,16Z)-docosapentaenoyl-CoA + AMP + PPi → pmet_HMR_0425_REV in the cytosol. (reversible) (arm), encoded by ACSL4 or ACSBG1 or ACSL3 or ACSBG2 or SLC27A2 or ACSL1 or ACSL6 or ACSL5 or MEIKIN.
- 4.6296e-05 prot_O60488 + pmet_HMR_0425_REV → (4Z,7Z,10Z,13Z,16Z)-DPA + ATP + CoA in the cytosol. (reversible) (No1), encoded by ACSL4.
- 4.6296e-05 prot_Q96GR2 + pmet_HMR_0425_REV → (4Z,7Z,10Z,13Z,16Z)-DPA + ATP + CoA in the cytosol. (reversible) (No2), encoded by ACSBG1.
- 4.6296e-05 prot_O95573 + pmet_HMR_0425_REV → (4Z,7Z,10Z,13Z,16Z)-DPA + ATP + CoA in the cytosol. (reversible) (No3), encoded by ACSL3.
- 4.6296e-05 prot_Q5FVE4 + pmet_HMR_0425_REV → (4Z,7Z,10Z,13Z,16Z)-DPA + ATP + CoA in the cytosol. (reversible) (No4), encoded by ACSBG2.
- 4.6296e-05 prot_O14975 + pmet_HMR_0425_REV → (4Z,7Z,10Z,13Z,16Z)-DPA + ATP + CoA in the cytosol. (reversible) (No5), encoded by SLC27A2.
- 4.6296e-05 prot_P33121 + pmet_HMR_0425_REV → (4Z,7Z,10Z,13Z,16Z)-DPA + ATP + CoA in the cytosol. (reversible) (No6), encoded by ACSL1.
- 4.6296e-05 prot_Q9UKU0 + pmet_HMR_0425_REV → (4Z,7Z,10Z,13Z,16Z)-DPA + ATP + CoA in the cytosol. (reversible) (No7), encoded by ACSL6.
- 4.6296e-05 prot_Q9ULC5 + pmet_HMR_0425_REV → (4Z,7Z,10Z,13Z,16Z)-DPA + ATP + CoA in the cytosol. (reversible) (No8), encoded by ACSL5.
- 4.6296e-05 prot_A0A087WXM9 + pmet_HMR_0425_REV → (4Z,7Z,10Z,13Z,16Z)-DPA + ATP + CoA in the cytosol. (reversible) (No9), encoded by MEIKIN.
- 4.6296e-05 prot_Q96GR2 + pmet_HMR_0425 → (4Z,7Z,10Z,13Z,16Z)-docosapentaenoyl-CoA + AMP + PPi in the cytosol. (No2), encoded by ACSBG1.
- 4.6296e-05 prot_O95573 + pmet_HMR_0425 → (4Z,7Z,10Z,13Z,16Z)-docosapentaenoyl-CoA + AMP + PPi in the cytosol. (No3), encoded by ACSL3.
- 4.6296e-05 prot_Q5FVE4 + pmet_HMR_0425 → (4Z,7Z,10Z,13Z,16Z)-docosapentaenoyl-CoA + AMP + PPi in the cytosol. (No4), encoded by ACSBG2.
- 4.6296e-05 prot_O14975 + pmet_HMR_0425 → (4Z,7Z,10Z,13Z,16Z)-docosapentaenoyl-CoA + AMP + PPi in the cytosol. (No5), encoded by SLC27A2.
- 4.6296e-05 prot_P33121 + pmet_HMR_0425 → (4Z,7Z,10Z,13Z,16Z)-docosapentaenoyl-CoA + AMP + PPi in the cytosol. (No6), encoded by ACSL1.
- 4.6296e-05 prot_Q9UKU0 + pmet_HMR_0425 → (4Z,7Z,10Z,13Z,16Z)-docosapentaenoyl-CoA + AMP + PPi in the cytosol. (No7), encoded by ACSL6.
- 4.6296e-05 prot_Q9ULC5 + pmet_HMR_0425 → (4Z,7Z,10Z,13Z,16Z)-docosapentaenoyl-CoA + AMP + PPi in the cytosol. (No8), encoded by ACSL5.
- 4.6296e-05 prot_A0A087WXM9 + pmet_HMR_0425 → (4Z,7Z,10Z,13Z,16Z)-docosapentaenoyl-CoA + AMP + PPi in the cytosol. (No9), encoded by MEIKIN.
- (11Z,14Z)-eicosadienoic acid + ATP + CoA → pmet_HMR_0429 in the cytosol. (arm), encoded by ACSL4 or ACSBG1 or ACSL3 or ACSBG2 or SLC27A2 or ACSL1 or ACSL6 or ACSL5 or MEIKIN.
- 4.6296e-05 prot_O60488 + pmet_HMR_0429 → (11Z,14Z)-eicosadienoyl-CoA + AMP + PPi in the cytosol. (No1), encoded by ACSL4.
- (11Z,14Z)-eicosadienoyl-CoA + AMP + PPi → pmet_HMR_0429_REV in the cytosol. (reversible) (arm), encoded by ACSL4 or ACSBG1 or ACSL3 or ACSBG2 or SLC27A2 or ACSL1 or ACSL6 or ACSL5 or MEIKIN.
- 4.6296e-05 prot_O60488 + pmet_HMR_0429_REV → (11Z,14Z)-eicosadienoic acid + ATP + CoA in the cytosol. (reversible) (No1), encoded by ACSL4.
- 4.6296e-05 prot_Q96GR2 + pmet_HMR_0429_REV → (11Z,14Z)-eicosadienoic acid + ATP + CoA in the cytosol. (reversible) (No2), encoded by ACSBG1.
- 4.6296e-05 prot_O95573 + pmet_HMR_0429_REV → (11Z,14Z)-eicosadienoic acid + ATP + CoA in the cytosol. (reversible) (No3), encoded by ACSL3.
- 4.6296e-05 prot_Q5FVE4 + pmet_HMR_0429_REV → (11Z,14Z)-eicosadienoic acid + ATP + CoA in the cytosol. (reversible) (No4), encoded by ACSBG2.
- 4.6296e-05 prot_O14975 + pmet_HMR_0429_REV → (11Z,14Z)-eicosadienoic acid + ATP + CoA in the cytosol. (reversible) (No5), encoded by SLC27A2.
- 4.6296e-05 prot_P33121 + pmet_HMR_0429_REV → (11Z,14Z)-eicosadienoic acid + ATP + CoA in the cytosol. (reversible) (No6), encoded by ACSL1.
- 4.6296e-05 prot_Q9UKU0 + pmet_HMR_0429_REV → (11Z,14Z)-eicosadienoic acid + ATP + CoA in the cytosol. (reversible) (No7), encoded by ACSL6.
- 4.6296e-05 prot_Q9ULC5 + pmet_HMR_0429_REV → (11Z,14Z)-eicosadienoic acid + ATP + CoA in the cytosol. (reversible) (No8), encoded by ACSL5.
- 4.6296e-05 prot_A0A087WXM9 + pmet_HMR_0429_REV → (11Z,14Z)-eicosadienoic acid + ATP + CoA in the cytosol. (reversible) (No9), encoded by MEIKIN.
- 4.6296e-05 prot_Q96GR2 + pmet_HMR_0429 → (11Z,14Z)-eicosadienoyl-CoA + AMP + PPi in the cytosol. (No2), encoded by ACSBG1.
- 4.6296e-05 prot_O95573 + pmet_HMR_0429 → (11Z,14Z)-eicosadienoyl-CoA + AMP + PPi in the cytosol. (No3), encoded by ACSL3.
- 4.6296e-05 prot_Q5FVE4 + pmet_HMR_0429 → (11Z,14Z)-eicosadienoyl-CoA + AMP + PPi in the cytosol. (No4), encoded by ACSBG2.
- 4.6296e-05 prot_O14975 + pmet_HMR_0429 → (11Z,14Z)-eicosadienoyl-CoA + AMP + PPi in the cytosol. (No5), encoded by SLC27A2.
- 4.6296e-05 prot_P33121 + pmet_HMR_0429 → (11Z,14Z)-eicosadienoyl-CoA + AMP + PPi in the cytosol. (No6), encoded by ACSL1.
- 4.6296e-05 prot_Q9UKU0 + pmet_HMR_0429 → (11Z,14Z)-eicosadienoyl-CoA + AMP + PPi in the cytosol. (No7), encoded by ACSL6.
- 4.6296e-05 prot_Q9ULC5 + pmet_HMR_0429 → (11Z,14Z)-eicosadienoyl-CoA + AMP + PPi in the cytosol. (No8), encoded by ACSL5.
- 4.6296e-05 prot_A0A087WXM9 + pmet_HMR_0429 → (11Z,14Z)-eicosadienoyl-CoA + AMP + PPi in the cytosol. (No9), encoded by MEIKIN.
- (13Z,16Z)-docosadienoic acid + ATP + CoA → pmet_HMR_0433 in the cytosol. (arm), encoded by ACSL4 or ACSBG1 or ACSL3 or ACSBG2 or SLC27A2 or ACSL1 or ACSL6 or ACSL5 or MEIKIN.
- 4.6296e-05 prot_O60488 + pmet_HMR_0433 → (13Z,16Z)-docosadienoyl-CoA + AMP + PPi in the cytosol. (No1), encoded by ACSL4.
- (13Z,16Z)-docosadienoyl-CoA + AMP + PPi → pmet_HMR_0433_REV in the cytosol. (reversible) (arm), encoded by ACSL4 or ACSBG1 or ACSL3 or ACSBG2 or SLC27A2 or ACSL1 or ACSL6 or ACSL5 or MEIKIN.
- 4.6296e-05 prot_O60488 + pmet_HMR_0433_REV → (13Z,16Z)-docosadienoic acid + ATP + CoA in the cytosol. (reversible) (No1), encoded by ACSL4.
- 4.6296e-05 prot_Q96GR2 + pmet_HMR_0433_REV → (13Z,16Z)-docosadienoic acid + ATP + CoA in the cytosol. (reversible) (No2), encoded by ACSBG1.
- 4.6296e-05 prot_O95573 + pmet_HMR_0433_REV → (13Z,16Z)-docosadienoic acid + ATP + CoA in the cytosol. (reversible) (No3), encoded by ACSL3.
- 4.6296e-05 prot_Q5FVE4 + pmet_HMR_0433_REV → (13Z,16Z)-docosadienoic acid + ATP + CoA in the cytosol. (reversible) (No4), encoded by ACSBG2.
- 4.6296e-05 prot_O14975 + pmet_HMR_0433_REV → (13Z,16Z)-docosadienoic acid + ATP + CoA in the cytosol. (reversible) (No5), encoded by SLC27A2.
- 4.6296e-05 prot_P33121 + pmet_HMR_0433_REV → (13Z,16Z)-docosadienoic acid + ATP + CoA in the cytosol. (reversible) (No6), encoded by ACSL1.
- 4.6296e-05 prot_Q9UKU0 + pmet_HMR_0433_REV → (13Z,16Z)-docosadienoic acid + ATP + CoA in the cytosol. (reversible) (No7), encoded by ACSL6.
- 4.6296e-05 prot_Q9ULC5 + pmet_HMR_0433_REV → (13Z,16Z)-docosadienoic acid + ATP + CoA in the cytosol. (reversible) (No8), encoded by ACSL5.
- 4.6296e-05 prot_A0A087WXM9 + pmet_HMR_0433_REV → (13Z,16Z)-docosadienoic acid + ATP + CoA in the cytosol. (reversible) (No9), encoded by MEIKIN.
- 4.6296e-05 prot_Q96GR2 + pmet_HMR_0433 → (13Z,16Z)-docosadienoyl-CoA + AMP + PPi in the cytosol. (No2), encoded by ACSBG1.
- 4.6296e-05 prot_O95573 + pmet_HMR_0433 → (13Z,16Z)-docosadienoyl-CoA + AMP + PPi in the cytosol. (No3), encoded by ACSL3.
- 4.6296e-05 prot_Q5FVE4 + pmet_HMR_0433 → (13Z,16Z)-docosadienoyl-CoA + AMP + PPi in the cytosol. (No4), encoded by ACSBG2.
- 4.6296e-05 prot_O14975 + pmet_HMR_0433 → (13Z,16Z)-docosadienoyl-CoA + AMP + PPi in the cytosol. (No5), encoded by SLC27A2.
- 4.6296e-05 prot_P33121 + pmet_HMR_0433 → (13Z,16Z)-docosadienoyl-CoA + AMP + PPi in the cytosol. (No6), encoded by ACSL1.
- 4.6296e-05 prot_Q9UKU0 + pmet_HMR_0433 → (13Z,16Z)-docosadienoyl-CoA + AMP + PPi in the cytosol. (No7), encoded by ACSL6.
- 4.6296e-05 prot_Q9ULC5 + pmet_HMR_0433 → (13Z,16Z)-docosadienoyl-CoA + AMP + PPi in the cytosol. (No8), encoded by ACSL5.
- 4.6296e-05 prot_A0A087WXM9 + pmet_HMR_0433 → (13Z,16Z)-docosadienoyl-CoA + AMP + PPi in the cytosol. (No9), encoded by MEIKIN.
- 10,13,16-docosatrienoyl-CoA + AMP + PPi → pmet_HMR_0437 in the cytosol. (arm), encoded by ACSL4 or ACSBG1 or ACSL3 or ACSBG2 or SLC27A2 or ACSL1 or ACSL6 or ACSL5 or MEIKIN.
- 4.6296e-05 prot_O60488 + pmet_HMR_0437 → 10,13,16-docosatriynoic acid + ATP + CoA in the cytosol. (No1), encoded by ACSL4.
- 10,13,16-docosatriynoic acid + ATP + CoA → pmet_HMR_0437_REV in the cytosol. (reversible) (arm), encoded by ACSL4 or ACSBG1 or ACSL3 or ACSBG2 or SLC27A2 or ACSL1 or ACSL6 or ACSL5 or MEIKIN.
- 4.6296e-05 prot_O60488 + pmet_HMR_0437_REV → 10,13,16-docosatrienoyl-CoA + AMP + PPi in the cytosol. (reversible) (No1), encoded by ACSL4.
- 4.6296e-05 prot_Q96GR2 + pmet_HMR_0437_REV → 10,13,16-docosatrienoyl-CoA + AMP + PPi in the cytosol. (reversible) (No2), encoded by ACSBG1.
- 4.6296e-05 prot_O95573 + pmet_HMR_0437_REV → 10,13,16-docosatrienoyl-CoA + AMP + PPi in the cytosol. (reversible) (No3), encoded by ACSL3.
- 4.6296e-05 prot_Q5FVE4 + pmet_HMR_0437_REV → 10,13,16-docosatrienoyl-CoA + AMP + PPi in the cytosol. (reversible) (No4), encoded by ACSBG2.
- 4.6296e-05 prot_O14975 + pmet_HMR_0437_REV → 10,13,16-docosatrienoyl-CoA + AMP + PPi in the cytosol. (reversible) (No5), encoded by SLC27A2.
- 4.6296e-05 prot_P33121 + pmet_HMR_0437_REV → 10,13,16-docosatrienoyl-CoA + AMP + PPi in the cytosol. (reversible) (No6), encoded by ACSL1.
- 4.6296e-05 prot_Q9UKU0 + pmet_HMR_0437_REV → 10,13,16-docosatrienoyl-CoA + AMP + PPi in the cytosol. (reversible) (No7), encoded by ACSL6.
- 4.6296e-05 prot_Q9ULC5 + pmet_HMR_0437_REV → 10,13,16-docosatrienoyl-CoA + AMP + PPi in the cytosol. (reversible) (No8), encoded by ACSL5.
- 4.6296e-05 prot_A0A087WXM9 + pmet_HMR_0437_REV → 10,13,16-docosatrienoyl-CoA + AMP + PPi in the cytosol. (reversible) (No9), encoded by MEIKIN.
- 4.6296e-05 prot_Q96GR2 + pmet_HMR_0437 → 10,13,16-docosatriynoic acid + ATP + CoA in the cytosol. (No2), encoded by ACSBG1.
- 4.6296e-05 prot_O95573 + pmet_HMR_0437 → 10,13,16-docosatriynoic acid + ATP + CoA in the cytosol. (No3), encoded by ACSL3.
- 4.6296e-05 prot_Q5FVE4 + pmet_HMR_0437 → 10,13,16-docosatriynoic acid + ATP + CoA in the cytosol. (No4), encoded by ACSBG2.
- 4.6296e-05 prot_O14975 + pmet_HMR_0437 → 10,13,16-docosatriynoic acid + ATP + CoA in the cytosol. (No5), encoded by SLC27A2.
- 4.6296e-05 prot_P33121 + pmet_HMR_0437 → 10,13,16-docosatriynoic acid + ATP + CoA in the cytosol. (No6), encoded by ACSL1.
- 4.6296e-05 prot_Q9UKU0 + pmet_HMR_0437 → 10,13,16-docosatriynoic acid + ATP + CoA in the cytosol. (No7), encoded by ACSL6.
- 4.6296e-05 prot_Q9ULC5 + pmet_HMR_0437 → 10,13,16-docosatriynoic acid + ATP + CoA in the cytosol. (No8), encoded by ACSL5.
- 4.6296e-05 prot_A0A087WXM9 + pmet_HMR_0437 → 10,13,16-docosatriynoic acid + ATP + CoA in the cytosol. (No9), encoded by MEIKIN.